Pyruvate fermentation to lactate in Corynebacterium auriscanis

Class: Fermentation. Proteins placed by automatic annotation (unreviewed entries).

Sub-pathway: (S)-lactate from pyruvate
Step 1 of 1: L-lactate dehydrogenase (EC 1.1.1.27). Genes: ldh (MA47_10210, A0A0A2DG15)
  (S)-lactate + NAD(+) = pyruvate + NADH + H(+) [RHEA:23444]
